Thiamine metabolism - Brevundimonas mediterranea
KEGG pathway bmed00730
Organism: Brevundimonas mediterranea (Prokaryotes > Bacteria > Alphaproteobacteria > Brevundimonas)
Derived from the reference map by orthology, which does not show that the pathway is active here.
Class: Metabolism > Metabolism of cofactors and vitamins

## Thiamine biosynthesis, prokaryotes, AIR (+ DXP/glycine) => TMP/TPP (module M00895, partly present)
Step 1: Sulfur-carrier protein => Adenylyl-[sulfur-carrier protein]. Reaction R07459. No gene is listed for this step.
Step 2: Adenylyl-[sulfur-carrier protein] => Thiocarboxy-[sulfur-carrier protein]. Reaction R07461. No gene is listed for this step.
Step 3: New starting compound: Glycine => Iminoglycine. Glycine + Oxygen <=> Iminoglycine + Hydrogen peroxide (R07463, EC 1.4.3.19). Catalysed by glycine oxidase: GYM46_01585.
Step 4: 1-Deoxy-D-xylulose 5-phosphate + Iminoglycine + Thiocarboxy-[sulfur-carrier protein] => 2-[(2R,5Z)-2-Carboxy-4-methylthiazol-5(2H)-ylidene]ethyl phosphate. 1-Deoxy-D-xylulose 5-phosphate + Iminoglycine + Thiocarboxy-[sulfur-carrier protein] <=> 2-[(2R,5Z)-2-Carboxy-4-methylthiazol-5(2H)-ylidene]ethyl phosphate + Sulfur-carrier protein + 2 H2O (R10247, EC 2.8.1.10). Catalysed by thiazole synthase: GYM46_01790.
Step 5: 2-[(2R,5Z)-2-Carboxy-4-methylthiazol-5(2H)-ylidene]ethyl phosphate => 2-(2-Carboxy-4-methylthiazol-5-yl)ethyl phosphate. Reaction R09977. No gene is listed for this step.
Step 6: New starting compound: Aminoimidazole ribotide => 4-Amino-2-methyl-5-(phosphooxymethyl)pyrimidine. Aminoimidazole ribotide + S-Adenosyl-L-methionine <=> 4-Amino-2-methyl-5-(phosphooxymethyl)pyrimidine + 5'-Deoxyadenosine + L-Methionine + Formate + CO (R03472, EC 4.1.99.17). Catalysed by phosphomethylpyrimidine synthase: thiC (GYM46_05385).
Step 7: 4-Amino-2-methyl-5-(phosphooxymethyl)pyrimidine => 4-Amino-5-hydroxymethyl-2-methylpyrimidine diphosphate. ATP + 4-Amino-2-methyl-5-(phosphooxymethyl)pyrimidine <=> ADP + 4-Amino-5-hydroxymethyl-2-methylpyrimidine diphosphate (R04509, EC 2.7.4.7). Catalysed by hydroxymethylpyrimidine/phosphomethylpyrimidine kinase: thiD (GYM46_05190).
Step 8: 4-Amino-5-hydroxymethyl-2-methylpyrimidine diphosphate + 2-(2-Carboxy-4-methylthiazol-5-yl)ethyl phosphate => Thiamin monophosphate. 4-Amino-5-hydroxymethyl-2-methylpyrimidine diphosphate + 2-(2-Carboxy-4-methylthiazol-5-yl)ethyl phosphate <=> Thiamin monophosphate + Diphosphate + CO2 (R10712, EC 2.5.1.3). Catalysed by thiamine-phosphate pyrophosphorylase: GYM46_07370, thiE (GYM46_13340).
Step 9: Thiamin monophosphate => Thiamin diphosphate. ATP + Thiamin monophosphate <=> ADP + Thiamin diphosphate (R00617, EC 2.7.4.16). Catalysed by thiamine-monophosphate kinase: thiL (GYM46_16145).

## Thiamine salvage pathway, HMP/HET => TMP (module M00899, partly present)
Step 1: 5-(2-Hydroxyethyl)-4-methylthiazole => 4-Methyl-5-(2-phosphooxyethyl)thiazole. Reaction R04448. No gene is listed for this step.
Step 2: New starting compound: 4-Amino-5-hydroxymethyl-2-methylpyrimidine => 4-Amino-2-methyl-5-(phosphooxymethyl)pyrimidine. ATP + 4-Amino-5-hydroxymethyl-2-methylpyrimidine <=> ADP + 4-Amino-2-methyl-5-(phosphooxymethyl)pyrimidine (R03471, EC 2.7.1.49). Catalysed by hydroxymethylpyrimidine/phosphomethylpyrimidine kinase: thiD.
Step 3: 4-Amino-2-methyl-5-(phosphooxymethyl)pyrimidine => 4-Amino-5-hydroxymethyl-2-methylpyrimidine diphosphate. Reaction R04509 (thiD), as in step 7 of module M00895.
Step 4: 4-Amino-5-hydroxymethyl-2-methylpyrimidine diphosphate + 4-Methyl-5-(2-phosphooxyethyl)thiazole => Thiamin monophosphate. 4-Amino-5-hydroxymethyl-2-methylpyrimidine diphosphate + 4-Methyl-5-(2-phosphooxyethyl)thiazole <=> Diphosphate + Thiamin monophosphate (R03223, EC 2.5.1.3). Catalysed by thiamine-phosphate pyrophosphorylase: GYM46_07370, thiE.

## Further reactions
  Thiamin monophosphate => Thiamine. Thiamin monophosphate + H2O <=> Thiamine + Orthophosphate (R02135, EC 3.1.3.1, 3.1.3.100). Catalysed by alkaline phosphatase: GYM46_06955; ribosome biogenesis GTPase / thiamine phosphate phosphatase: rsgA (GYM46_16090).
  Thiamin diphosphate => Thiamin monophosphate. Thiamin diphosphate + H2O <=> Thiamin monophosphate + Orthophosphate (R00615, EC 3.6.1.-). Catalysed by ribosome biogenesis GTPase / thiamine phosphate phosphatase: rsgA.
  Thiamin diphosphate => Thiamin triphosphate. Thiamin diphosphate + ADP <=> Thiamin triphosphate + AMP (R11319, EC 2.7.4.3). Catalysed by adenylate kinase: GYM46_13540.
  D-Glyceraldehyde 3-phosphate + Pyruvate => 1-Deoxy-D-xylulose 5-phosphate. Pyruvate + D-Glyceraldehyde 3-phosphate <=> 1-Deoxy-D-xylulose 5-phosphate + CO2 (R05636, EC 2.2.1.7). Catalysed by 1-deoxy-D-xylulose-5-phosphate synthase: dxs (GYM46_11945).
  [Enzyme]-cysteine + L-Cysteine => [Enzyme]-S-sulfanylcysteine. [Enzyme]-cysteine + L-Cysteine <=> [Enzyme]-S-sulfanylcysteine + L-Alanine (R07460, EC 2.8.1.7). Catalysed by cysteine desulfurase: GYM46_13885.
